# ZNF510
Organism: Homo sapiens
Evidence: text mining, prediction, high-throughput screens or automatic expansion of pathway diagrams; not curated as such by hand
Identifier: Q9Y2H8
Protein name: Zinc finger protein 510

Text-mined or predicted regulation:
- Transcription factors without a cited paper, each regulates transcription of ZNF510: E2F1, EGR1, ETS1, FOS, FOXA1 [PAZAR, DoRothEA confidence D]; FOXJ2, SETDB1, ZNF274, ZNF318 [ReMap, DoRothEA confidence D]